Pathway: Linoleic acid metabolism - Arabidopsis thaliana (thale cress)
KEGG pathway ath00591
Organism: Arabidopsis thaliana (thale cress) (Eukaryotes > Plants > Eudicots > Mustard family)
Class: Metabolism > Lipid metabolism

Reactions
- Phosphatidylcholine => Linoleate. Phosphatidylcholine + H2O <=> 1-Acyl-sn-glycero-3-phosphocholine + Linoleate (R07064, EC 3.1.1.4). Catalysed by secretory phospholipase A2: PLA2-ALPHA (AT2G06925); TAG lipase / steryl ester hydrolase / phospholipase A2 / LPA acyltransferase: SDP1-LIKE (AT3G57140), SDP1 (AT5G04040).
- Linoleate => (9Z,11E)-(13S)-13-Hydroperoxyoctadeca-9,11-dienoic acid. Linoleate + Oxygen <=> (9Z,11E)-(13S)-13-Hydroperoxyoctadeca-9,11-dienoic acid (R03626, EC 1.13.11.12). Catalysed by lipoxygenase: LOX3 (AT1G17420), LOX6 (AT1G67560), LOX4 (AT1G72520), LOX2 (AT3G45140).
- Linoleate => 9(S)-HPODE. Linoleate + Oxygen <=> 9(S)-HPODE (R07057, EC 1.13.11.58). Catalysed by linoleate 9S-lipoxygenase: LOX1 (AT1G55020), LOX5 (AT3G22400).

Compounds on the reference map, across all species
Phosphatidylcholine; Arachidonate; Linoleate; Dihomo-gamma-linolenate; Rumenic acid; (9Z,11E)-(13S)-13-Hydroperoxyoctadeca-9,11-dienoic acid; (6Z,9Z,12Z)-Octadecatrienoic acid; Crepenynate; (9Z,12Z)-(11S)-11-Hydroperoxyoctadeca-9,12-dienoic acid; (7S,8S)-DiHODE; 13(S)-HODE; 13-OxoODE; 9-OxoODE; 9(S)-HODE; 9(10)-EpOME; 12(13)-EpOME; 9(S)-HPODE; 9,10-DHOME; 12,13-DHOME; 8(R)-HPODE; 12,13-Epoxy-9-hydroxy-10-octadecenoate; 9,12,13-TriHOME; 9,10-Epoxy-13-hydroxy-11-octadecenoate; 9,10,13-TriHOME; 9,10-12,13-Diepoxyoctadecanoate; 9,10-Dihydroxy-12,13-epoxyoctadecanoate; (8E,10R,12Z)-10-Hydroperoxy-8,12-octadecadienoate; 5S,8R-DiHODE; (9Z,11E)-12-[(1E)-Hex-1-en-1-yloxy]dodeca-9,11-dienoic acid

Related pathways
- Arachidonic acid metabolism

References
- Nowak G et al. Linoleic acid epoxide promotes the maintenance of mitochondrial function and active Na+ transport following hypoxia. Toxicol Lett 147:161-75 (2004) doi:10.1016/j.toxlet.2003.11.002
- Shureiqi I et al. The 15-lipoxygenase-1 product 13-S-hydroxyoctadecadienoic acid down-regulates PPAR-delta to induce apoptosis in colorectal cancer cells. Proc Natl Acad Sci U S A 100:9968-73 (2003) doi:10.1073/pnas.1631086100
- Spiteller G. Do changes in the cell membrane structure induce the generation of lipid peroxidation products which serve as first signalling molecules in cell to cell communication? Prostaglandins Leukot Essent Fatty Acids 67:151-62 (2002) doi:10.1054/plef.2002.0413
- Jude AR et al. 13-hydroxy- and 13-oxooctadecadienoic acids: novel substrates for human UDP-glucuronosyltransferases. Drug Metab Dispos 29:652-5 (2001)
- Su C et al. A protein radical and ferryl intermediates are generated by linoleate diol synthase, a ferric hemeprotein with dioxygenase and hydroperoxide isomerase activities. J Biol Chem 273:20744-51 (1998) PMID:9694817
- Brodowsky ID et al. A linoleic acid (8R)-dioxygenase and hydroperoxide isomerase of the fungus Gaeumannomyces graminis. Biosynthesis of (8R)-hydroxylinoleic acid and (7S,8S)-dihydroxylinoleic acid from (8R)-hydroperoxylinoleic acid. J Biol Chem 267:14738-45 (1992) PMID:1634517
- Hamberg M and Hamberg G. Peroxygenase-Catalyzed Fatty Acid Epoxidation in Cereal Seeds (Sequential Oxidation of Linoleic Acid into 9(S),12(S),13(S)-Trihydroxy-10(E)-Octadecenoic Acid). Plant Physiol 110:807-815 (1996) doi:10.1104/pp.110.3.807
- Moghaddam M et al. Novel metabolic pathways for linoleic and arachidonic acid metabolism. Biochim Biophys Acta 1290:327-39 (1996) PMID:8765137
